Lysine degradation - Thermoanaerobacter italicus
KEGG pathway tit00310
Organism: Thermoanaerobacter italicus (Prokaryotes > Bacteria > Clostridia > Thermoanaerobacter)
Genes are placed on KEGG's reference pathway by orthology. The organism may not use every step.
Class: Metabolism > Amino acid metabolism

## Reactions
- 5-Oxopentanoate <=> Glutarate. 5-Oxopentanoate + NAD+ + H2O <=> Glutarate + NADH + H+ (R02401, EC 1.2.1.20). Catalysed by succinate-semialdehyde dehydrogenase / glutarate-semialdehyde dehydrogenase: Thit_1572.
- Enzyme N6-(dihydrolipoyl)lysine => Enzyme N6-(lipoyl)lysine. Enzyme N6-(dihydrolipoyl)lysine + NAD+ <=> Enzyme N6-(lipoyl)lysine + NADH + H+ (R07618, EC 1.8.1.4). Catalysed by dihydrolipoyl dehydrogenase: Thit_0255, Thit_1504.
- Cadaverine => 5-Aminopentanal. Cadaverine + 2-Oxoglutarate <=> 5-Aminopentanal + L-Glutamate (R12214, EC 2.6.1.82). Catalysed by putrescine aminotransferase: Thit_2031.
